Protoporphyrin-IX biosynthesis in Agrobacterium oryzihabitans

Class: Porphyrin-containing compound metabolism. Proteins placed by automatic annotation (unreviewed entries).

Sub-pathway: 5-aminolevulinate from glycine
Step 1 of 1: 5-aminolevulinate synthase (EC 2.3.1.37). Genes: hemA (G3A56_12705, A0A7L5BIT9)
  succinyl-CoA + glycine + H(+) = 5-aminolevulinate + CO2 + CoA [RHEA:12921]

Sub-pathway: coproporphyrinogen-III from 5-aminolevulinate
Step 1 of 4: porphobilinogen synthase (EC 4.2.1.24). Genes: hemB (G3A56_05010, A0A7L5BEW8)
  2 5-aminolevulinate = porphobilinogen + 2 H2O + H(+) [RHEA:24064]
Step 2 of 4: hydroxymethylbilane synthase (EC 2.5.1.61). Genes: hemC (G3A56_12515, A0A7L5BIV2)
  4 porphobilinogen + H2O = hydroxymethylbilane + 4 NH4(+) [RHEA:13185]
Step 3 of 4: uroporphyrinogen-III synthase (EC 4.2.1.75). Genes: G3A56_12510 (A0A7L5BIS2)
  hydroxymethylbilane = uroporphyrinogen III + H2O [RHEA:18965]
Step 4 of 4: uroporphyrinogen decarboxylase (EC 4.1.1.37). Genes: hemE (G3A56_11620, A0A7L5BII2)
  uroporphyrinogen III + 4 H(+) = coproporphyrinogen III + 4 CO2 [RHEA:19865]

Sub-pathway: protoporphyrinogen-IX from coproporphyrinogen-III (O2 route)
Step 1 of 1: coproporphyrinogen oxidase (EC 1.3.3.3). Genes: hemF (G3A56_14720, A0A7L5BJX0)
  coproporphyrinogen III + O2 + 2 H(+) = protoporphyrinogen IX + 2 CO2 + 2 H2O [RHEA:18257]

Sub-pathway: protoporphyrin-IX from protoporphyrinogen-IX
Step 1 of 1. Genes: hemJ (G3A56_11625, A0A7L5BI33)
  protoporphyrinogen IX + 3 A = protoporphyrin IX + 3 AH2 [RHEA:62000]
